Organism: Struthio camelus australis. Proteins placed by automatic annotation (unreviewed entries).

Member: [heparan sulfate]-glucosamine N-sulfotransferase (EC 2.8.2.8). Genes: N308_09110 (A0A093HYL2)
  alpha-D-glucosaminyl-[heparan sulfate](n) + 3'-phosphoadenylyl sulfate = N-sulfo-alpha-D-glucosaminyl-[heparan sulfate](n) + adenosine 3',5'-bisphosphate + 2 H(+) [RHEA:21980]
Member: protein xylosyltransferase (EC 2.4.2.26). Genes: N308_10303 (A0A093HNT8)
  L-seryl-[protein] + UDP-alpha-D-xylose = 3-O-(beta-D-xylosyl)-L-seryl-[protein] + UDP + H(+) [RHEA:50192]
Other members. Genes: N308_12147 (A0A093H953), N308_00252 (A0A093HA09), N308_08435 (A0A093HP83)

Pathway: heparan sulfate biosynthesis (glycan metabolism) in Struthio camelus australis.
